CDP-diacylglycerol biosynthesis in Chryseotalea sanaruensis

Class: Phospholipid metabolism. Proteins placed by automatic annotation (unreviewed entries).

Sub-pathway: CDP-diacylglycerol from sn-glycerol 3-phosphate
Step 3 of 3: phosphatidate cytidylyltransferase (EC 2.7.7.41). Genes: SanaruYs_23120 (A0A401UB17)
  a 1,2-diacyl-sn-glycero-3-phosphate + CTP + H(+) = a CDP-1,2-diacyl-sn-glycerol + diphosphate [RHEA:16229]
